Target: MLKL
Organism: Homo sapiens
Evidence: text mining, prediction, high-throughput screens or automatic expansion of pathway diagrams; not curated as such by hand
Identifier: Q8NB16
Protein name: Mixed lineage kinase domain-like protein

Text-mined or predicted regulation:
MPRIP (Myosin phosphatase Rho-interacting protein) acts on MLKL [REACH, Sparser; PMID 23886067, 24587805, 24703947, 25042848, 25714887, 25858093, 26704887, 26866270, 26938298, 27033670, 30029665, 30062059, 30140326, 30824767, 31690718, 33064829, 33247805]
RIPK1 (Receptor-interacting serine/threonine-protein kinase 1) acts on MLKL [REACH, Sparser; PMID 31534131, 31779177]
TNF (Tumor necrosis factor) acts on MLKL [REACH; PMID 32332696]
Transcription factors without a cited paper, each regulates transcription of MLKL: CEBPA, CTCF, E2F4, EGR1, FOS, GATA3, HNF4A, STAT1, TFAP2C [PAZAR, DoRothEA confidence D]; ETS1 [ARACNe-GTEx, PAZAR, DoRothEA confidence D]; IRF2, SNAPC4, STAT2 [ReMap, DoRothEA confidence D]
Phosphorylation at Thr357 by MPRIP [REACH, Sparser; PMID 23886067, 24587805, 24703947, 25042848, 25714887, 26704887, 26866270, 26938298, 27033670, 30062059, 30140326, 30824767, 33064829, 33247805]; TNF [REACH; PMID 32332696]; MLKL [Reactome]
Phosphorylation at Ser358 by MPRIP [REACH, Sparser; PMID 23886067, 24587805, 24703947, 25042848, 25714887, 25858093, 26704887, 26866270, 26938298, 27033670, 30029665, 30062059, 30140326, 31690718, 33064829, 33247805]; RIPK1 [REACH, Sparser; PMID 31534131, 31779177]; TNF [REACH; PMID 32332696]; MLKL [Reactome]